Organism: Actinomadura graeca 32-07, genome GCF_019175365.1 (Actinomycetota); 7 of 8 orthologous groups of one pathway present.

- UbiE, Ubiquinone/menaquinone biosynthesis C-methylase UbiE/MenG (COG2226): AGRA3207_RS01370 (WP_231332721.1, 257 aa), AGRA3207_RS02380 (WP_231332903.1, 223 aa), AGRA3207_RS03200 (WP_231333056.1, 261 aa), AGRA3207_RS03840 (WP_231333164.1, 210 aa), AGRA3207_RS04935 (WP_231336234.1, 252 aa), AGRA3207_RS06975 (WP_231333727.1, 502 aa), AGRA3207_RS08020 (WP_231333925.1, 229 aa), AGRA3207_RS08505 (WP_231334015.1, 298 aa), AGRA3207_RS09260 (WP_231334153.1, 277 aa), AGRA3207_RS09450 (WP_231334190.1, 266 aa), AGRA3207_RS13630 (WP_231334992.1, 278 aa), AGRA3207_RS13785 (WP_231335019.1, 262 aa), AGRA3207_RS14910 (WP_231335227.1, 237 aa), AGRA3207_RS18610 (WP_231335990.1, 222 aa), AGRA3207_RS18890 (WP_231336045.1, 227 aa), AGRA3207_RS19315 (WP_231336120.1, 219 aa), AGRA3207_RS19965 (WP_273699431.1, 208 aa), AGRA3207_RS20300 (WP_231328627.1, 268 aa), AGRA3207_RS21370 (WP_231328815.1, 212 aa), AGRA3207_RS22955 (WP_231329107.1, 252 aa), AGRA3207_RS23550 (WP_231329214.1, 232 aa), AGRA3207_RS23790 (WP_231329252.1, 233 aa), AGRA3207_RS24935 (WP_231329431.1, 233 aa), AGRA3207_RS27080 (WP_231329822.1, 287 aa), AGRA3207_RS27625 (WP_231329920.1, 236 aa), AGRA3207_RS29860 (WP_231330465.1, 259 aa), AGRA3207_RS30205 (WP_231330531.1, 287 aa), AGRA3207_RS30630 (WP_231336444.1, 252 aa), AGRA3207_RS35645 (WP_231331677.1, 271 aa), AGRA3207_RS36290 (WP_231331844.1, 251 aa), AGRA3207_RS36305 (WP_231331847.1, 314 aa)
- CypX, Cytochrome P450 (COG2124; EC 1.14.14.46): AGRA3207_RS02265 (WP_231332880.1, 399 aa), AGRA3207_RS04080 (WP_231333207.1, 463 aa), AGRA3207_RS04580 (WP_231333294.1, 441 aa), AGRA3207_RS05085 (WP_231333384.1, 402 aa), AGRA3207_RS05150 (WP_231333396.1, 476 aa), AGRA3207_RS08300 (WP_231333978.1, 415 aa), AGRA3207_RS09065 (WP_231334117.1, 417 aa), AGRA3207_RS10320 (WP_231334359.1, 397 aa), AGRA3207_RS10420 (WP_231334378.1, 393 aa), AGRA3207_RS11005 (WP_231334488.1, 283 aa), AGRA3207_RS14145 (WP_231335086.1, 321 aa), AGRA3207_RS22320 (WP_231328987.1, 415 aa), AGRA3207_RS22775 (WP_231329071.1, 393 aa), AGRA3207_RS22830 (WP_231329082.1, 466 aa), AGRA3207_RS22840 (WP_231329084.1, 416 aa), AGRA3207_RS23395 (WP_231329191.1, 389 aa), AGRA3207_RS23460 (WP_231329198.1, 420 aa), AGRA3207_RS23905 (WP_231329270.1, 451 aa), AGRA3207_RS25075 (WP_231336384.1, 436 aa), AGRA3207_RS25645 (WP_231329565.1, 416 aa), AGRA3207_RS25780 (WP_231329587.1, 423 aa), AGRA3207_RS30135 (WP_231330518.1, 451 aa), AGRA3207_RS30640 (WP_231330606.1, 422 aa), AGRA3207_RS30675 (WP_231330613.1, 396 aa), AGRA3207_RS30690 (WP_231330616.1, 393 aa), AGRA3207_RS33040 (WP_231331035.1, 423 aa), AGRA3207_RS38230 (WP_231332242.1, 407 aa), AGRA3207_RS38960 (WP_231332364.1, 417 aa), AGRA3207_RS39060 (WP_231332384.1, 422 aa)
- BioF, 7-keto-8-aminopelargonate synthetase (COG0156; EC 2.3.1.47): AGRA3207_RS05505 (WP_231333460.1, 388 aa), AGRA3207_RS30270 (WP_231330542.1, 390 aa)
- BioA, Adenosylmethionine-8-amino-7-oxononanoate aminotransferase (COG0161; EC 2.6.1.62): AGRA3207_RS09595 (WP_231334216.1, 442 aa), AGRA3207_RS11850 (WP_231334651.1, 438 aa), AGRA3207_RS20790 (WP_231328709.1, 437 aa)
- BioD, Dethiobiotin synthetase (COG0132; EC 6.3.3.3): AGRA3207_RS30250 (WP_231330539.1, 242 aa)
- BioB, Biotin synthase (COG0502; EC 2.8.1.6): AGRA3207_RS03170 (WP_231333050.1, 374 aa), AGRA3207_RS30255 (WP_231330540.1, 331 aa)
- BirA2, Biotin-protein ligase (COG0340; EC 6.3.4.15): AGRA3207_RS15180 (WP_231335271.1, 283 aa)
Not found in this genome: BioW (COG1424)

Pathway or system: Biotin biosynthesis.
